Organism: Homo sapiens
Evidence: text mining, prediction, high-throughput screens or automatic expansion of pathway diagrams; not curated as such by hand

Text-mined or predicted regulation:
Transcription factors without a cited paper, each regulates transcription of [this gene product]: CEBPA, CTCF, E2F1, EGR1, ETS1, FOXA1, GATA2, GATA3, HNF4A, SOX2, SPI1, STAT1, TFAP2C, TP53 [PAZAR, DoRothEA confidence D]; HNF1B, KLF6 [ReMap, DoRothEA confidence D]; RUNX1 [ARACNe-GTEx, PAZAR, DoRothEA confidence D]

Target: ARSJ
Identifier: Q5FYB0
Protein name: Arylsulfatase J